RNA processing > pre-mRNA splicing > U2-type-intron-specific major spliceosome > U4/U6 small nuclear ribonucleoprotein particle (snRNP)
Cenchrus purpureus, MapMan bin assignment (PLAZA 5.0)

Identifier: 16.2.1.3
Parent bin: RNA processing > pre-mRNA splicing > U2-type-intron-specific major spliceosome
Child terms with annotated genes: RNA processing > pre-mRNA splicing > U2-type-intron-specific major spliceosome > U4/U6 small nuclear ribonucleoprotein particle (snRNP) > protein factor (PRPF3) (4); RNA processing > pre-mRNA splicing > U2-type-intron-specific major spliceosome > U4/U6 small nuclear ribonucleoprotein particle (snRNP) > protein factor (PRPF4) (2); RNA processing > pre-mRNA splicing > U2-type-intron-specific major spliceosome > U4/U6 small nuclear ribonucleoprotein particle (snRNP) > protein factor (PRPF31) (3); RNA processing > pre-mRNA splicing > U2-type-intron-specific major spliceosome > U4/U6 small nuclear ribonucleoprotein particle (snRNP) > protein factor (NHP2L1/SNU13) (7)

RNA processing > pre-mRNA splicing > U2-type-intron-specific major spliceosome > U4/U6 small nuclear ribonucleoprotein particle (snRNP) > protein factor (PRPF3) (4):
GWHGAORA022260, GWHGAORA033074, GWHGAORA033979, GWHGAORA040957

RNA processing > pre-mRNA splicing > U2-type-intron-specific major spliceosome > U4/U6 small nuclear ribonucleoprotein particle (snRNP) > protein factor (PRPF4) (2):
GWHGAORA027565 GWHGAORA055992

RNA processing > pre-mRNA splicing > U2-type-intron-specific major spliceosome > U4/U6 small nuclear ribonucleoprotein particle (snRNP) > protein factor (PRPF31) (3):
- GWHGAORA006307
- GWHGAORA021908
- GWHGAORA062596

RNA processing > pre-mRNA splicing > U2-type-intron-specific major spliceosome > U4/U6 small nuclear ribonucleoprotein particle (snRNP) > protein factor (NHP2L1/SNU13) (7):
GWHGAORA055264, GWHGAORA060597, GWHGAORA026892, GWHGAORA025125, GWHGAORA055249, GWHGAORA056681, GWHGAORA016569
